MapMan bin: Solute transport > channels > calcium-permeable channel (OSCA)
Species: Quercus lobata
Database: MapMan bin assignment (PLAZA 5.0)
Identifier: 24.3.7
Parent bin: Solute transport > channels

Genes assigned to this bin (15):
QL05p072260, LOC115972157, LOC115971493, QL09p016199, HYP1, LOC115958202, LOC115993032, LOC115994518, QL03p070928, LOC115978802, LOC115986461, LOC115988819, LOC115989580, QL12p022596, QL04p014093
